Pathway: Galactose metabolism - Trichosurus vulpecula (common brushtail)
KEGG pathway tvp00052
Organism: Trichosurus vulpecula (common brushtail) (Eukaryotes > Animals > Mammals > other Metatheria)
Genes are placed on KEGG's reference pathway by orthology. The organism may not use every step.
Class: Metabolism > Carbohydrate metabolism

## Galactose degradation, Leloir pathway, galactose => alpha-D-glucose-1P (module M00632, complete in this genome)
Step 1: D-Galactose <=> alpha-D-Galactose (R10619, EC 5.1.3.3). Catalysed by aldose 1-epimerase: GALM (118844104).
Step 2: alpha-D-Galactose => alpha-D-Galactose 1-phosphate. ATP + alpha-D-Galactose <=> ADP + alpha-D-Galactose 1-phosphate (R01092, EC 2.7.1.6). Catalysed by galactokinase: GALK1 (118847518).
Step 3: alpha-D-Galactose 1-phosphate + UDP-glucose <=> UDP-alpha-D-galactose + D-Glucose 1-phosphate. UDP-glucose + alpha-D-Galactose 1-phosphate <=> D-Glucose 1-phosphate + UDP-alpha-D-galactose (R00955, EC 2.7.7.12). Catalysed by UDPglucose--hexose-1-phosphate uridylyltransferase: GALT (118830571).
Step 4: UDP-alpha-D-galactose <=> UDP-glucose. UDP-glucose <=> UDP-alpha-D-galactose (R00291, EC 5.1.3.2). Catalysed by UDP-glucose 4-epimerase: GALE (118835592).

## Further reactions
- D-Tagatose 6-phosphate <=> D-Tagatose 1,6-bisphosphate. D-Tagatose 6-phosphate + ATP <=> D-Tagatose 1,6-bisphosphate + ADP (R03236, EC 2.7.1.11). Catalysed by 6-phosphofructokinase 1: PFKM (118850786), PFKP (118851510), PFKL (118856793).
- D-Tagatose 6-phosphate <=> D-Tagatose 1,6-bisphosphate. CTP + D-Tagatose 6-phosphate <=> CDP + D-Tagatose 1,6-bisphosphate (R03237, EC 2.7.1.11). Catalysed by 6-phosphofructokinase 1: PFKM, PFKP, PFKL.
- D-Tagatose 6-phosphate <=> D-Tagatose 1,6-bisphosphate. UTP + D-Tagatose 6-phosphate <=> UDP + D-Tagatose 1,6-bisphosphate (R03238, EC 2.7.1.11). Catalysed by 6-phosphofructokinase 1: PFKM, PFKP, PFKL.
- D-Tagatose 6-phosphate <=> D-Tagatose 1,6-bisphosphate. ITP + D-Tagatose 6-phosphate <=> IDP + D-Tagatose 1,6-bisphosphate (R03239, EC 2.7.1.11). Catalysed by 6-phosphofructokinase 1: PFKM, PFKP, PFKL.
- UDP-alpha-D-galactose => Lactose. UDP-alpha-D-galactose + D-Glucose <=> UDP + Lactose (R00503, EC 2.4.1.22). Catalysed by alpha-lactalbumin: LALBA (118850493); beta-1,4-galactosyltransferase 1: B4GALT1 (118831925); beta-1,4-galactosyltransferase 2: B4GALT2 (118848683).
- Lactose => alpha-D-Glucose + D-Galactose. Lactose + H2O <=> alpha-D-Glucose + D-Galactose (R01678, EC 3.2.1.108, 3.2.1.23). Catalysed by lactase-phlorizin hydrolase: 118837034, LCT (118839566); beta-galactosidase: GLB1 (118850543).
- alpha-D-Glucose <=> alpha-D-Glucose 6-phosphate. ATP + alpha-D-Glucose <=> ADP + alpha-D-Glucose 6-phosphate (R01786, EC 2.7.1.1, 2.7.1.2). Catalysed by hexokinase: HK1 (118828463), HKDC1 (118829452), HK2 (118843394), HK3 (118843921); glucokinase: GCK (118843668).
- alpha-D-Glucose 6-phosphate <=> alpha-D-Glucose. alpha-D-Glucose 6-phosphate + H2O <=> alpha-D-Glucose + Orthophosphate (R01788, EC 3.1.3.9). Catalysed by glucose-6-phosphatase: G6PC2 (118836916), G6PC1 (118845865), G6PC3 (118848149).
- alpha-D-Galactosyl-(1->3)-1D-myo-inositol <=> D-Galactose + myo-Inositol. alpha-D-Galactosyl-(1->3)-1D-myo-inositol + H2O <=> myo-Inositol + D-Galactose (R01194, EC 3.2.1.22). Catalysed by alpha-galactosidase: GLA (118832779).
- Raffinose => Sucrose. Raffinose + H2O <=> D-Galactose + Sucrose (R01103, EC 3.2.1.22). Catalysed by alpha-galactosidase: GLA.
- Sucrose => D-Glucose + D-Fructose. Sucrose + H2O <=> D-Fructose + D-Glucose (R00801, EC 3.2.1.10, 3.2.1.20, 3.2.1.48). Catalysed by sucrase-isomaltase: SI (118847719); lysosomal alpha-glucosidase: 118833896, GAA (118848075); neutral alpha-glucosidase C: GANC (118830135).
- Melibiose => D-Galactose + D-Glucose. Melibiose + H2O <=> D-Galactose + D-Glucose (R01101, EC 3.2.1.22). Catalysed by alpha-galactosidase: GLA.
- Stachyose => D-Galactose + Raffinose. Stachyose + H2O <=> Raffinose + D-Galactose (R03634, EC 3.2.1.22). Catalysed by alpha-galactosidase: GLA.
- D-Gal alpha 1->6D-Gal alpha 1->6D-Glucose => Melibiose + D-Galactose. D-Gal alpha 1->6D-Gal alpha 1->6D-Glucose + H2O <=> D-Galactose + Melibiose (R05549, EC 3.2.1.22). Catalysed by alpha-galactosidase: GLA.
- D-Glucose 1-phosphate <=> UDP-glucose. UTP + D-Glucose 1-phosphate <=> Diphosphate + UDP-glucose (R00289, EC 2.7.7.9). Catalysed by UTP--glucose-1-phosphate uridylyltransferase: UGP2 (118843253).
- D-Glucose 1-phosphate <=> alpha-D-Glucose 6-phosphate (R00959, EC 5.4.2.2). Catalysed by phosphoglucomutase: PGM1 (118846099); phosphoglucomutase / phosphopentomutase: PGM2 (118854446).
- 3-beta-D-Galactosyl-sn-glycerol <=> Glycerol + D-Galactose. 3-beta-D-Galactosyl-sn-glycerol + H2O <=> D-Galactose + Glycerol (R01104, EC 3.2.1.22). Catalysed by alpha-galactosidase: GLA.
- Epimelibiose <=> D-Mannose + D-Galactose. Epimelibiose + H2O <=> D-Mannose + D-Galactose (R01329, EC 3.2.1.22). Catalysed by alpha-galactosidase: GLA.
- Melibiitol <=> D-Sorbitol + D-Galactose. Melibiitol + H2O <=> D-Sorbitol + D-Galactose (R02926, EC 3.2.1.22). Catalysed by alpha-galactosidase: GLA.

## Modules complete in this genome
- Galactose degradation, Leloir pathway, galactose => alpha-D-glucose-1P (M00632)
- UDP-Gal biosynthesis, Gal => UDP-Gal (M00554)
